RNA processing > RNA modification > methylthiolation
Brassica napus, MapMan bin assignment (PLAZA 5.0)

Identifier: 16.5.6
Parent bin: RNA processing > RNA modification
Child terms with annotated genes: RNA processing > RNA modification > methylthiolation > tRNA methylthiotransferase (3)

RNA processing > RNA modification > methylthiolation > tRNA methylthiotransferase (3):
- C06p46310
- A07p38240
- C06p46220
